Regulon: OGLUM05G13600 targets (part 2 of 5)
Species: Oryza glumaepatula
Database: PlantRegMap
Method: promoter scan with the factor's binding motif, no further support

Genes with the motif in their promoter, continued:
OGLUM12G20120 OGLUM06G12040 OGLUM03G38020 OGLUM11G07720 OGLUM11G11050 OGLUM04G00090 OGLUM02G11880 OGLUM07G15870 OGLUM03G41340 OGLUM08G20040 OGLUM04G09760 OGLUM01G11370 OGLUM04G03640 OGLUM03G29100 OGLUM04G16200 OGLUM08G03530 OGLUM11G06710 OGLUM10G12310 OGLUM07G20730 OGLUM01G22350 OGLUM02G36200 OGLUM10G16190 OGLUM02G36070 OGLUM03G14890 OGLUM12G19780
OGLUM02G10330 OGLUM04G17970 OGLUM02G10150 OGLUM12G09680 EPlOGLuG00000000840 OGLUM12G13720 OGLUM01G22130 OGLUM11G22830 OGLUM01G17020 OGLUM01G15320 OGLUM10G16010 OGLUM12G19190 OGLUM07G16930 OGLUM06G03140 OGLUM02G17600 OGLUM12G00760 OGLUM09G16150 OGLUM01G40010 OGLUM10G10200 OGLUM05G19670 OGLUM06G05440 OGLUM09G14440 OGLUM08G15790 OGLUM07G24370 OGLUM04G12240
OGLUM11G06090 OGLUM10G14910 OGLUM01G18240 OGLUM04G29350 OGLUM11G18350 OGLUM06G27410 OGLUM01G22930 OGLUM01G28870 OGLUM01G21240 OGLUM05G21900 OGLUM09G14550 OGLUM01G09860 OGLUM03G16440 OGLUM03G14290 OGLUM01G25960 OGLUM01G44610 OGLUM12G08620 OGLUM04G02930 OGLUM04G20660 OGLUM04G24440 OGLUM07G24590 OGLUM01G38000 OGLUM06G28330 OGLUM03G38110 OGLUM06G22520
OGLUM04G00850 OGLUM02G29500 OGLUM06G26890 OGLUM06G19980 OGLUM06G07800 OGLUM05G16050 OGLUM04G30420 OGLUM06G09840 OGLUM06G10530 OGLUM03G41780 OGLUM04G08280 OGLUM08G03440 OGLUM03G13180 OGLUM02G24840 OGLUM12G12220 OGLUM10G09200 OGLUM03G33670 OGLUM11G16000 OGLUM01G41200 OGLUM03G06260 OGLUM01G28060 OGLUM06G08230 OGLUM10G07040 OGLUM02G01770 OGLUM03G27900
OGLUM01G29070 OGLUM01G43030 OGLUM06G02650 OGLUM06G08220 OGLUM07G26310 OGLUM01G42090 EPlOGLuG00000000328 OGLUM01G48550 OGLUM06G21510 OGLUM02G31540 OGLUM07G12050 OGLUM10G19860 OGLUM02G12590 OGLUM10G15920 OGLUM08G15000 OGLUM03G16080 OGLUM03G15070 OGLUM08G00950 OGLUM01G16920 OGLUM12G05260 OGLUM04G16830 OGLUM11G19680 OGLUM08G20060 OGLUM03G41550 OGLUM08G09960
OGLUM12G02200 OGLUM09G14650 OGLUM10G07690 OGLUM03G35620 OGLUM01G08310 OGLUM10G10150 OGLUM02G10060 OGLUM02G31750 OGLUM05G23510 OGLUM02G14210 OGLUM02G24680 OGLUM08G21440 OGLUM11G21440 OGLUM03G06610 OGLUM10G18000 OGLUM05G03200 OGLUM11G14710 OGLUM10G18630 OGLUM08G10330 OGLUM10G13870 OGLUM01G37630 OGLUM11G22080 OGLUM01G10510 OGLUM03G34760 OGLUM01G08090
OGLUM05G26310 EPlOGLuG00000003230 OGLUM09G10680 OGLUM03G37510 OGLUM10G07350 OGLUM01G31920 OGLUM01G01530 OGLUM03G20350 OGLUM02G29840 OGLUM10G12070 OGLUM07G14090 OGLUM03G36650 OGLUM11G14040 OGLUM08G03630 OGLUM07G12520 OGLUM04G27620 OGLUM08G11570 OGLUM02G07060 OGLUM07G12530 OGLUM04G27370 OGLUM11G05240 OGLUM09G05250 OGLUM12G15940 OGLUM03G08900 OGLUM03G06530
OGLUM02G04700 OGLUM07G25170 OGLUM01G31240 OGLUM12G14690 OGLUM05G03600 OGLUM02G32470 OGLUM09G20920 OGLUM12G14280 OGLUM01G04760 OGLUM02G06750 OGLUM05G01220 OGLUM06G27860 OGLUM04G16030 OGLUM11G17830 OGLUM10G19920 OGLUM02G39420 OGLUM02G18210 OGLUM07G23250 OGLUM06G21260 OGLUM06G03020 OGLUM05G02880 OGLUM11G09200 EPlOGLuG00000000339 OGLUM04G10990 OGLUM05G03970
OGLUM01G44550 OGLUM03G36560 OGLUM11G20720 OGLUM04G20970 OGLUM11G15660 OGLUM03G07650 OGLUM05G11430 OGLUM02G39100 OGLUM04G05570 OGLUM01G18880 OGLUM01G47580 OGLUM12G07320 OGLUM05G14330 OGLUM02G39630 OGLUM01G16830 OGLUM08G20890 OGLUM01G46720 OGLUM03G14110 OGLUM04G28080 OGLUM09G00050 OGLUM03G23100 EPlOGLuG00000003357 OGLUM05G07450 OGLUM07G26820 OGLUM07G07560
OGLUM03G31950 OGLUM06G02800 OGLUM01G46940 OGLUM03G10790 OGLUM04G13080 OGLUM01G43580 OGLUM06G25620 OGLUM02G07560 OGLUM11G22350 OGLUM11G11650 OGLUM05G25600 OGLUM03G30610 OGLUM03G40480 OGLUM09G19810 OGLUM04G05780 EPlOGLuG00000000902 OGLUM01G30050 OGLUM05G03230 OGLUM09G00520 OGLUM01G24360 OGLUM03G18730 OGLUM07G18960 OGLUM09G10360 OGLUM09G19980 OGLUM02G20380
OGLUM01G01350 EPlOGLuG00000001530 OGLUM12G05700 OGLUM07G01810 OGLUM10G13070 OGLUM12G09430 OGLUM12G03380 OGLUM05G22610 OGLUM10G16280 OGLUM08G05190 OGLUM10G10750 OGLUM02G23940 OGLUM04G30270 OGLUM01G46930 OGLUM07G18250 OGLUM09G11790 OGLUM06G19900 OGLUM01G35310 OGLUM03G30310 OGLUM01G03880 OGLUM05G06720 OGLUM09G11270 OGLUM04G29290 OGLUM02G05410 OGLUM07G05570
OGLUM07G20960 OGLUM08G08060 OGLUM04G28060 OGLUM08G20950 OGLUM05G10020 OGLUM07G05940 OGLUM11G14520 OGLUM05G17310 OGLUM09G03680 EPlOGLuG00000001142 OGLUM12G07890 OGLUM03G20010 OGLUM01G00870 OGLUM08G16530 OGLUM01G46580 OGLUM04G11990 OGLUM07G08790 OGLUM12G19850 OGLUM10G00360 OGLUM02G28530 OGLUM11G04570 OGLUM05G21570 OGLUM02G24700 OGLUM07G00850 OGLUM01G08800
OGLUM12G16990 OGLUM06G08540 OGLUM07G17100 OGLUM10G12490 OGLUM06G26130 OGLUM05G29580 OGLUM05G11810 OGLUM06G17410 OGLUM01G29890 OGLUM08G21730 OGLUM11G15830 OGLUM05G03820 OGLUM09G06700 OGLUM12G14200 OGLUM01G01720 OGLUM11G20840 OGLUM02G10050 OGLUM02G21150 OGLUM02G11060 OGLUM01G45680 OGLUM02G01380 EPlOGLuG00000000089 OGLUM12G15790 OGLUM10G13520 OGLUM02G01940
OGLUM12G14800 OGLUM02G09230 OGLUM03G11930 OGLUM11G13090 OGLUM04G01880 OGLUM11G14450 OGLUM03G37970 OGLUM04G30220 OGLUM03G23900 OGLUM01G23280 OGLUM04G12390 OGLUM02G30220 OGLUM11G07420 OGLUM06G21470 OGLUM09G17280 OGLUM08G21550 OGLUM01G33930 OGLUM02G23000 OGLUM08G13820 OGLUM11G19220 OGLUM02G09360 OGLUM08G20580 OGLUM06G27170 OGLUM03G30500 OGLUM07G04660
OGLUM01G26680 OGLUM12G00380 OGLUM01G02460 OGLUM07G03350 OGLUM05G11460 OGLUM06G05790 OGLUM02G01470 OGLUM12G20670 OGLUM09G12840 OGLUM06G01980 OGLUM09G00610 OGLUM03G36260 OGLUM03G00890 OGLUM04G08310 OGLUM11G14310 OGLUM11G17060 OGLUM07G23110 OGLUM11G17510 OGLUM04G14540 OGLUM11G20260 OGLUM03G29790 OGLUM02G02990 OGLUM11G17800 OGLUM03G12640 OGLUM08G17120
EPlOGLuG00000000273 OGLUM11G04290 OGLUM07G21190 OGLUM02G26090 OGLUM03G17640 OGLUM08G04890 OGLUM03G03320 OGLUM12G18670 OGLUM08G13020 OGLUM09G14870 OGLUM05G26720 OGLUM03G13230 OGLUM11G01790 OGLUM07G01390 OGLUM07G09870 OGLUM01G36210 OGLUM03G37430 OGLUM01G04260 OGLUM06G10740 OGLUM04G00520 OGLUM06G02770 OGLUM09G11990 OGLUM03G12900 OGLUM12G06200 OGLUM12G09650
OGLUM05G01020 OGLUM12G00320 OGLUM02G35970 OGLUM05G07270 OGLUM03G35180 OGLUM06G19770 OGLUM06G21010 OGLUM12G01810 OGLUM02G31220 OGLUM02G03930 OGLUM02G27100 OGLUM07G14660 OGLUM04G12720 OGLUM03G33060 OGLUM10G18410 OGLUM10G09330 OGLUM05G23740 OGLUM12G07050 OGLUM09G07570 OGLUM04G15040 OGLUM02G03630 OGLUM09G06120 OGLUM01G18170 OGLUM01G20500 OGLUM03G36240
OGLUM02G36380 OGLUM06G12450 OGLUM02G02560 OGLUM06G10660 OGLUM02G16640 OGLUM03G19200 OGLUM01G46270 OGLUM02G08340 OGLUM05G07190 OGLUM03G22430 OGLUM05G01230 OGLUM01G45090 OGLUM03G36230 OGLUM03G39990 OGLUM11G10470 OGLUM04G09630 OGLUM01G11720 OGLUM07G17850 OGLUM09G16040 OGLUM02G17990 OGLUM09G10630 OGLUM08G16500 OGLUM10G08600 EPlOGLuG00000001147 OGLUM07G05770
OGLUM05G27120 OGLUM01G04430 OGLUM09G17440 OGLUM06G16860 OGLUM03G36820 OGLUM08G09900 OGLUM02G02710 OGLUM05G20280 OGLUM02G08760 OGLUM12G04210 EPlOGLuG00000000320 OGLUM07G00570 OGLUM04G02360 OGLUM08G08560 OGLUM06G20210 OGLUM10G16780 OGLUM04G06640 OGLUM02G12000 OGLUM09G15140 OGLUM09G15430 OGLUM05G02220 OGLUM06G08320 OGLUM01G38470 OGLUM02G14480 OGLUM03G37420
OGLUM02G31270 OGLUM12G19280 OGLUM08G17560 OGLUM01G04220 OGLUM10G07050 OGLUM06G15680 OGLUM03G19380 OGLUM01G41550 OGLUM05G04070 OGLUM05G00680 OGLUM01G43630 OGLUM04G18890 EPlOGLuG00000001492 OGLUM04G16580 OGLUM03G16200 OGLUM01G04620 OGLUM07G13840 OGLUM06G14290 OGLUM08G22080 OGLUM05G26240 OGLUM06G11040 OGLUM12G14400 OGLUM12G12590 OGLUM03G28620 OGLUM07G11790
OGLUM02G24130 OGLUM10G03180 OGLUM01G25430 OGLUM08G17710 EPlOGLuG00000000539 OGLUM06G22230 OGLUM10G06670 OGLUM03G05040 OGLUM09G19270 OGLUM01G44590 OGLUM03G35300 OGLUM03G17550 OGLUM09G18000 OGLUM04G18870 OGLUM05G24270 OGLUM01G49710 OGLUM10G09020 OGLUM12G05650 OGLUM01G32830 OGLUM08G11000 OGLUM01G00910 OGLUM01G37050 OGLUM02G04920 OGLUM04G13210 OGLUM10G01690
OGLUM01G29990 OGLUM06G26100 OGLUM03G36750 OGLUM05G01440 OGLUM03G37410 OGLUM02G15920 OGLUM01G40850 OGLUM02G00610 OGLUM02G00550 OGLUM08G22690 OGLUM02G29420 OGLUM03G31620 OGLUM10G13000 OGLUM05G03980 OGLUM04G14470 OGLUM11G22200 OGLUM12G21160 OGLUM03G06620 OGLUM12G10590 OGLUM07G01410 OGLUM08G05920 OGLUM01G42100 OGLUM09G18110 OGLUM10G12690 OGLUM01G07590
OGLUM03G38160 OGLUM01G03870 OGLUM05G03050 OGLUM05G01310 OGLUM10G07630 OGLUM05G16380 EPlOGLuG00000002878 OGLUM12G20580 OGLUM01G04680 OGLUM05G06760 OGLUM12G12070 OGLUM08G01340 EPlOGLuG00000003424 OGLUM11G17320 OGLUM10G17520 OGLUM02G39200 OGLUM02G02130 OGLUM10G09490 OGLUM07G03930 OGLUM10G17770 OGLUM04G27000 OGLUM03G30860 OGLUM06G05820 OGLUM01G05280 OGLUM08G24640
OGLUM11G11840 OGLUM03G30700 OGLUM05G08650 OGLUM01G22450 OGLUM08G02220 OGLUM02G09680 OGLUM11G05170 OGLUM04G10310 OGLUM06G28930 OGLUM02G18170 OGLUM07G03250 OGLUM10G18210 OGLUM12G18990 OGLUM03G04800 OGLUM03G40980 EPlOGLuG00000000486 OGLUM05G29700 OGLUM02G36640 OGLUM04G13370 OGLUM06G02750 OGLUM04G29040 OGLUM03G17370 OGLUM12G10010 OGLUM01G41400 OGLUM11G00380
OGLUM03G19880 OGLUM02G04840 OGLUM10G11430 OGLUM01G04410 OGLUM11G16880 OGLUM01G28460 OGLUM08G04710 OGLUM04G05210 OGLUM11G07510 OGLUM04G00790 OGLUM05G25660 OGLUM07G10470 OGLUM02G30600 OGLUM04G05430 OGLUM08G16340 OGLUM08G11410 OGLUM01G31160 OGLUM01G35830 OGLUM10G03560 OGLUM02G20190 OGLUM07G03360 OGLUM04G03350 EPlOGLuG00000003187 OGLUM02G31820 OGLUM05G08110
OGLUM06G12810 OGLUM09G06590 OGLUM06G13530 OGLUM06G04920 OGLUM01G46630 OGLUM07G10850 OGLUM01G32980 OGLUM02G05960 OGLUM01G08850 OGLUM08G18210 OGLUM02G00970 OGLUM09G03690 OGLUM12G16970 OGLUM12G03860 OGLUM12G02560 OGLUM10G02370 OGLUM07G02990 OGLUM07G11750 OGLUM01G06190 OGLUM02G09270 OGLUM10G17370 OGLUM02G38360 OGLUM10G03270 OGLUM03G21190 OGLUM01G40430
OGLUM04G22420 OGLUM03G13590 OGLUM11G19080 OGLUM01G01370 OGLUM03G32750 OGLUM08G15320 OGLUM10G16900 OGLUM05G13410 OGLUM01G24740 OGLUM06G11180 OGLUM04G29920 OGLUM02G37560 OGLUM04G07280 OGLUM02G09070 OGLUM07G02060 OGLUM10G01200 OGLUM04G25810 OGLUM02G10300 OGLUM03G40220 OGLUM08G11590 OGLUM11G00970 OGLUM02G30540 OGLUM06G27400 OGLUM02G15890 OGLUM03G17530
OGLUM02G09630 OGLUM02G23030 OGLUM03G09360 OGLUM03G36630 OGLUM05G04460 OGLUM03G03470 OGLUM06G16300 OGLUM05G27030 OGLUM07G07790 OGLUM02G21880 OGLUM02G03210 OGLUM01G36860 OGLUM01G36020 OGLUM06G23180 OGLUM10G06850 OGLUM08G15700 OGLUM04G12860 OGLUM03G07370 OGLUM03G03630 OGLUM07G21690 OGLUM07G22240 OGLUM03G05870 OGLUM04G26690 OGLUM07G18750 OGLUM03G34510
OGLUM05G13600 OGLUM01G00680 OGLUM11G06050 OGLUM06G29440 OGLUM01G49070 OGLUM01G38150 OGLUM01G08000 OGLUM07G13810 OGLUM08G24200 OGLUM04G30510 OGLUM12G04050 OGLUM04G14230 OGLUM08G05350 OGLUM02G39690 OGLUM07G25650 OGLUM08G21960 OGLUM06G24260 OGLUM02G03560 OGLUM01G34580 OGLUM04G09950 OGLUM03G23510 OGLUM06G03370 OGLUM11G05140 OGLUM11G14790 OGLUM07G15220
OGLUM12G05790 OGLUM06G07730 OGLUM03G40070 OGLUM09G01970 OGLUM01G11950 OGLUM02G24790 OGLUM10G14720 OGLUM05G13200 OGLUM02G37170 OGLUM03G04830 EPlOGLuG00000000566 OGLUM02G07430 OGLUM05G27840 OGLUM07G24870 OGLUM07G14330 OGLUM07G19200 OGLUM05G18050 OGLUM04G20900 OGLUM12G14750 OGLUM03G28210 OGLUM07G21200 OGLUM04G13760 OGLUM06G25270 OGLUM01G25120 OGLUM08G21920
OGLUM12G14990 OGLUM09G17030 OGLUM10G06280 OGLUM03G29190 OGLUM08G25530 OGLUM04G13820 OGLUM04G21650 OGLUM02G04940 OGLUM05G17800 OGLUM05G10440 OGLUM06G27790 OGLUM08G14490 OGLUM12G16540 EPlOGLuG00000000330 OGLUM07G03160 OGLUM12G15990 OGLUM07G21660 OGLUM07G04950 EPlOGLuG00000000576 OGLUM08G03950 OGLUM01G45250 OGLUM04G08760 OGLUM02G12410 OGLUM09G01780 OGLUM04G04690
OGLUM11G22670 OGLUM05G15900 OGLUM04G20050 OGLUM04G04500 OGLUM10G09550 OGLUM10G02230 OGLUM09G09650 OGLUM04G22010 OGLUM09G03540 OGLUM12G13560 OGLUM06G06420 OGLUM03G21980 OGLUM11G07040 OGLUM02G34220 OGLUM09G17300 OGLUM04G11760 OGLUM04G17160 OGLUM02G30350 OGLUM02G12090 OGLUM01G14200 OGLUM06G28560 OGLUM06G27760 OGLUM07G03170 OGLUM04G18220 OGLUM12G04890
OGLUM05G27140 OGLUM03G22120 OGLUM01G24610 OGLUM10G14980 OGLUM02G15990 OGLUM08G16590 OGLUM09G03150 OGLUM11G03770 OGLUM01G11690 OGLUM01G15180 OGLUM08G18790 OGLUM04G20940 OGLUM03G33310 OGLUM12G16360 OGLUM09G01260 OGLUM01G12700 OGLUM10G01520 OGLUM09G04300 OGLUM09G17550 OGLUM09G06190 OGLUM05G21380 OGLUM10G10100 OGLUM10G05770 OGLUM01G39610 OGLUM01G15210
OGLUM01G46560 OGLUM07G07710 OGLUM03G05060 OGLUM06G04890 OGLUM11G02130 OGLUM01G21140 OGLUM05G08640 OGLUM04G17610 OGLUM12G16430 OGLUM01G11840 EPlOGLuG00000000364 OGLUM02G33860 OGLUM09G18240 OGLUM05G05710 OGLUM03G41470 OGLUM01G36410 OGLUM11G03280 OGLUM09G13340 OGLUM05G00730 OGLUM03G36250 OGLUM01G36890 OGLUM01G28860 OGLUM04G25220 OGLUM01G01750 OGLUM02G07440
OGLUM03G37700 OGLUM07G25040 OGLUM05G05950 OGLUM05G21790 OGLUM07G17860 OGLUM01G38600 OGLUM05G03460 OGLUM08G12130 EPlOGLuG00000000767 OGLUM03G24600 OGLUM01G06740 OGLUM01G33340 OGLUM02G38410 EPlOGLuG00000000497 OGLUM12G11430 OGLUM11G15840 OGLUM07G13280 OGLUM10G00810 OGLUM08G04150 OGLUM04G06790 OGLUM04G18250 OGLUM06G09860 OGLUM03G38900 OGLUM05G05850 OGLUM01G25680
OGLUM01G34630 OGLUM03G02120 OGLUM02G19020 OGLUM12G07640 OGLUM01G09620 OGLUM01G42490 OGLUM02G06920 OGLUM01G23400 OGLUM06G08440 OGLUM07G25580 OGLUM07G18910 OGLUM07G14390 OGLUM04G03910 OGLUM08G00710 EPlOGLuG00000002789 OGLUM01G00900 OGLUM08G23390 OGLUM03G05880 OGLUM08G11610 OGLUM12G13240 OGLUM01G15250 OGLUM03G14300 OGLUM05G24880 OGLUM12G14840 OGLUM03G00010
OGLUM03G19250 OGLUM05G10970 OGLUM10G15100 OGLUM04G02260 OGLUM09G01280 OGLUM02G01680 OGLUM10G14930 OGLUM02G28020 OGLUM01G24440 OGLUM04G18490 OGLUM02G15780 OGLUM02G39350 OGLUM08G23010 OGLUM03G05170 OGLUM08G01330 OGLUM12G08220 OGLUM09G05780 OGLUM06G03740 OGLUM03G02730 OGLUM03G28880 OGLUM02G09030 OGLUM03G36830 OGLUM02G36450 OGLUM04G30120 OGLUM01G05750
OGLUM05G21980 EPlOGLuG00000000613 OGLUM09G20630 OGLUM04G18650 OGLUM04G06840 OGLUM08G01920 OGLUM11G14570 OGLUM08G20090 OGLUM10G18050 OGLUM04G17750 OGLUM03G35800 OGLUM08G01790 OGLUM12G05350 OGLUM07G01640 OGLUM04G24640 OGLUM01G09300 OGLUM10G05330 OGLUM10G01880 OGLUM06G22390 OGLUM12G16400 OGLUM03G17010 OGLUM01G42950 OGLUM10G04210 OGLUM02G18960 OGLUM02G24150
OGLUM02G31450 OGLUM09G19950 OGLUM02G35680 OGLUM03G33980 OGLUM04G12540 OGLUM01G27250 OGLUM01G04270 OGLUM10G13760 OGLUM06G01670 OGLUM04G17720 OGLUM02G38100 OGLUM07G07610 OGLUM06G16690 OGLUM06G09820 OGLUM06G23920 OGLUM03G05560 OGLUM01G35920 OGLUM01G20020 OGLUM01G20780 OGLUM11G19610 OGLUM03G01010 OGLUM03G35590 OGLUM06G00040 OGLUM01G41500 OGLUM12G20980
OGLUM07G22160 OGLUM03G36170 OGLUM08G15270 OGLUM03G10840 OGLUM08G18110 OGLUM12G17790 OGLUM02G01780 OGLUM07G07510 OGLUM10G03000 OGLUM01G49930 OGLUM05G26500 OGLUM01G22660 OGLUM03G33080 OGLUM07G21150 OGLUM03G20740 OGLUM12G05800 OGLUM03G04290 OGLUM05G06070 OGLUM02G01460 OGLUM03G13860 OGLUM08G07780 OGLUM12G21440 OGLUM03G26930 OGLUM06G11450 OGLUM02G06230
OGLUM01G15370 OGLUM01G25900 OGLUM02G05190 OGLUM01G22380 OGLUM02G23080 EPlOGLuG00000002468 OGLUM03G26580 OGLUM02G16050 OGLUM10G05020 OGLUM10G05540 OGLUM02G12580 OGLUM11G09980 OGLUM08G19630 OGLUM07G10320 OGLUM07G02170 OGLUM10G12420 OGLUM07G19350 OGLUM06G26300 OGLUM05G22260 OGLUM12G14910 OGLUM02G02590 OGLUM01G25600 OGLUM03G09930 OGLUM02G28870 OGLUM01G38780
OGLUM10G17230 OGLUM01G31450 OGLUM03G27060 OGLUM12G17620 OGLUM02G07880 OGLUM02G11740 OGLUM07G02320 OGLUM05G07880 OGLUM07G25120 OGLUM04G27160 OGLUM08G07340 OGLUM02G28840 OGLUM01G41950 OGLUM04G02410 OGLUM04G22980 OGLUM03G19120 OGLUM07G12920 OGLUM07G25670 OGLUM01G21020 OGLUM02G18340 OGLUM03G14910 OGLUM09G14810 OGLUM04G09900 OGLUM09G02480 OGLUM06G29560
OGLUM07G04240 OGLUM04G13700 OGLUM01G36080 OGLUM08G05100 OGLUM01G14410 OGLUM05G14240 OGLUM09G16980 OGLUM11G06380 OGLUM01G45100 OGLUM03G30180 OGLUM05G03480 OGLUM12G03000 OGLUM11G01020 OGLUM02G34540 OGLUM02G28450 OGLUM03G07450 OGLUM12G08630 OGLUM03G01900 OGLUM04G02240 OGLUM02G28440 OGLUM05G25130 OGLUM04G02090 OGLUM02G36840 OGLUM05G27040 OGLUM12G00850
OGLUM05G15420 OGLUM12G02660 OGLUM02G13790 OGLUM03G18700 OGLUM01G42110 OGLUM09G14470 OGLUM01G49420 OGLUM01G33390 OGLUM03G14100 OGLUM01G25360 OGLUM09G17860 OGLUM03G30760 OGLUM11G22960 OGLUM04G29840 OGLUM12G15400 OGLUM05G17950 OGLUM08G03050 OGLUM04G21710 OGLUM01G05530 OGLUM06G10750 OGLUM01G06810 OGLUM06G22050 OGLUM04G14690 OGLUM11G06400 OGLUM02G12490
OGLUM08G23180 OGLUM02G14650 OGLUM06G00850 OGLUM08G16740 OGLUM02G01500 OGLUM01G45640 OGLUM04G12740 OGLUM03G34300 OGLUM06G28620 OGLUM02G03770 OGLUM05G12600 OGLUM02G03120 OGLUM08G10040 OGLUM01G39650 OGLUM05G01500 OGLUM07G24740 OGLUM02G20620 OGLUM04G10450 OGLUM07G12160 OGLUM01G03360 OGLUM01G46890 OGLUM06G23190 OGLUM06G01170 OGLUM05G14490 OGLUM03G29310
OGLUM07G15240 OGLUM06G12980 OGLUM02G05320 OGLUM01G50160 OGLUM11G04990 OGLUM04G05090 OGLUM03G09880 OGLUM04G19610 OGLUM11G15910 OGLUM02G19080 OGLUM04G22780 OGLUM01G02090 OGLUM06G11860 OGLUM04G29900 OGLUM09G09940 OGLUM02G34800 OGLUM11G07910 OGLUM06G08480 OGLUM01G05670 OGLUM10G15440 OGLUM01G31580 OGLUM02G18860 OGLUM03G24970 OGLUM12G00070 OGLUM01G10270
OGLUM04G26650 OGLUM07G19960 OGLUM11G05230 OGLUM09G13840 OGLUM12G00900 EPlOGLuG00000000783 OGLUM01G38480 OGLUM12G21060 OGLUM06G29230 OGLUM08G25550 OGLUM03G25680 OGLUM02G20450 OGLUM11G14740 OGLUM11G07610 OGLUM04G23350 OGLUM09G00810 OGLUM06G25980 OGLUM05G18540 OGLUM02G14700 OGLUM02G12440 OGLUM11G13420 OGLUM06G28420 OGLUM05G06890 OGLUM05G01620 OGLUM05G22210
OGLUM09G19140 OGLUM01G07260 OGLUM04G18820 OGLUM01G36920 OGLUM03G19590 OGLUM11G08340 OGLUM10G15980 OGLUM09G16250 OGLUM05G27380 OGLUM04G00870 OGLUM07G07280 OGLUM07G19790 OGLUM08G06150 OGLUM06G29540 OGLUM11G16330 OGLUM06G06390 OGLUM07G22480 OGLUM09G07680 OGLUM05G11110 OGLUM09G17970 OGLUM01G08230 OGLUM06G07710 OGLUM01G03020 OGLUM07G23190 OGLUM03G02020
OGLUM01G16810 OGLUM02G08360 OGLUM03G06550 OGLUM01G23830 OGLUM08G20810 OGLUM10G12340 OGLUM03G31870 EPlOGLuG00000001970 OGLUM06G24080 OGLUM07G15940 OGLUM06G02930 OGLUM12G04630 OGLUM06G28320 OGLUM02G12200 OGLUM02G38220 OGLUM10G12810 OGLUM01G43530 OGLUM11G12430 OGLUM05G12090 OGLUM02G16440 OGLUM02G11200 OGLUM01G39530 OGLUM01G29570 OGLUM01G09640 OGLUM11G22060
OGLUM06G22080 OGLUM07G25270 OGLUM01G41100 OGLUM02G04380 OGLUM03G17520 OGLUM05G05430 OGLUM05G03030 OGLUM03G01580 OGLUM05G05200 OGLUM09G18790 OGLUM04G15350 OGLUM02G05720 OGLUM07G20540 OGLUM06G08240 EPlOGLuG00000000522 OGLUM03G06660 OGLUM01G18380 OGLUM08G21300 OGLUM05G17120 OGLUM01G13950 OGLUM09G15260 OGLUM06G10380 OGLUM04G26580 OGLUM08G08040 OGLUM11G14270
OGLUM08G22710 OGLUM06G28850 OGLUM10G10500 OGLUM09G05840 OGLUM02G37120 OGLUM09G07660 OGLUM12G04520 OGLUM01G30990 OGLUM12G15530 OGLUM08G10950 OGLUM02G12990 OGLUM06G11840 OGLUM01G08690 OGLUM09G09640 OGLUM05G04680 OGLUM01G32450 OGLUM10G15130 OGLUM07G22410 OGLUM12G17300 OGLUM07G19980 OGLUM06G23330 OGLUM06G11430 OGLUM03G25800 OGLUM04G11220 OGLUM12G19540
OGLUM10G08450 OGLUM02G39130 OGLUM04G05050 OGLUM02G32700 OGLUM08G03900 OGLUM09G18880 OGLUM01G48730 OGLUM01G36420 OGLUM02G33560 OGLUM12G10130 OGLUM06G07820 OGLUM03G36780 OGLUM05G21390 OGLUM01G10970 OGLUM10G17350 OGLUM04G11240 EPlOGLuG00000003415 OGLUM09G04130 OGLUM12G03670 OGLUM07G27400 OGLUM04G13120 OGLUM01G17880 OGLUM02G20500 OGLUM01G34650 OGLUM02G28150
OGLUM12G18330 OGLUM05G29190 OGLUM03G27810 OGLUM03G29440 OGLUM03G07350 OGLUM07G22980 OGLUM02G01550 OGLUM03G04560 OGLUM05G22400 OGLUM02G37570 OGLUM03G00960 OGLUM04G18740 OGLUM11G02520 OGLUM03G11540 OGLUM11G15160 OGLUM03G41380 OGLUM03G24020 OGLUM06G26210 OGLUM01G40550 OGLUM05G11000 OGLUM02G23050 OGLUM12G07000 OGLUM04G12630 OGLUM01G30410 OGLUM03G19940
OGLUM01G08920 OGLUM05G14150 OGLUM07G22200 OGLUM05G13440 OGLUM08G13700 OGLUM07G07900 OGLUM02G09180 OGLUM06G15420 OGLUM05G08200 OGLUM01G38940 OGLUM02G08510 OGLUM05G20600 OGLUM04G10330 OGLUM06G03970 OGLUM06G22480 OGLUM07G07010 OGLUM01G09360 OGLUM08G15030 OGLUM05G17230 OGLUM02G18970 OGLUM01G25090 OGLUM03G27630 OGLUM02G24980 OGLUM01G37550 OGLUM10G08940
OGLUM05G27830 OGLUM07G19400 OGLUM01G29730 OGLUM04G08660 OGLUM11G01030 OGLUM07G10050 OGLUM11G02290 OGLUM10G04110 OGLUM12G20200 OGLUM04G29960 OGLUM01G45620 OGLUM01G05840 OGLUM01G04170 OGLUM03G32010 OGLUM03G05660 OGLUM10G16680 OGLUM09G20860 OGLUM01G31170 OGLUM09G12730 OGLUM07G19730 OGLUM06G12720 OGLUM03G22460 OGLUM08G07670 OGLUM06G20460 OGLUM05G18130
OGLUM02G39000 OGLUM06G11410 OGLUM10G02450 OGLUM02G03050 OGLUM12G10270 OGLUM03G41070 OGLUM04G00100 OGLUM03G36100 OGLUM06G22200 OGLUM06G22570 OGLUM01G41890 OGLUM01G03170 OGLUM01G20460 OGLUM08G15730 OGLUM12G18780 OGLUM12G09040 OGLUM03G26570 OGLUM05G22100 EPlOGLuG00000000264 OGLUM11G06940 OGLUM03G29910 OGLUM04G08250 OGLUM09G08500 OGLUM07G26980 OGLUM01G33060
OGLUM02G15360 OGLUM02G10430 OGLUM11G14970 OGLUM01G01940 OGLUM06G14040 OGLUM12G14110 OGLUM02G38870 OGLUM03G28790 OGLUM09G13900 OGLUM06G02830 OGLUM06G08430 OGLUM11G16350 OGLUM01G06940 OGLUM02G02540 OGLUM03G24490 OGLUM04G16170 OGLUM05G01950 OGLUM03G17760 OGLUM06G06950 OGLUM12G06450 OGLUM05G20740 OGLUM06G19630 OGLUM11G15260 OGLUM04G19340 OGLUM04G14520
OGLUM01G11710 OGLUM11G11020 OGLUM11G00070 OGLUM05G22390 OGLUM04G08100 OGLUM01G39070 OGLUM08G14710 OGLUM03G24050 OGLUM06G19420 OGLUM05G24950 OGLUM06G06800 OGLUM08G21720 OGLUM10G14470 OGLUM09G09000 OGLUM08G04120 OGLUM01G45210 OGLUM06G00370 OGLUM05G01000 OGLUM08G17790 OGLUM01G32150 OGLUM09G05480 OGLUM03G23400 OGLUM07G22910 OGLUM03G18490 OGLUM02G22290
OGLUM05G22620 OGLUM04G19330 OGLUM06G23020 OGLUM10G15650 OGLUM08G14170 OGLUM01G13140 OGLUM03G00800 OGLUM11G08090 OGLUM10G05550 OGLUM04G29300 OGLUM08G21540 OGLUM08G17260 OGLUM04G29250 OGLUM07G11560 OGLUM04G12410 OGLUM07G03600 OGLUM03G26370 OGLUM09G00570 OGLUM06G05690 OGLUM03G10260 OGLUM12G10150 OGLUM01G31360 OGLUM07G18990 OGLUM11G19590 OGLUM10G12410
OGLUM08G19840 OGLUM03G32760 OGLUM05G04580 OGLUM03G15600 OGLUM03G13540 OGLUM09G05070 OGLUM04G06470 OGLUM03G38340 OGLUM03G32020 OGLUM07G07310 OGLUM11G12670 OGLUM01G38460 OGLUM03G38720 OGLUM01G32140 OGLUM02G37050 OGLUM05G02250 OGLUM12G16480 OGLUM01G28420 OGLUM05G06530 OGLUM02G05830 OGLUM01G22740 OGLUM09G03250 OGLUM11G15810 OGLUM01G32080 OGLUM03G28160
OGLUM10G11900 OGLUM12G15090 OGLUM02G06670 OGLUM01G47440 OGLUM04G13780 OGLUM06G11110 OGLUM02G26850 OGLUM02G06510 OGLUM08G19710 OGLUM07G07980 OGLUM06G17360 OGLUM03G17450 OGLUM10G11080 OGLUM06G08770 OGLUM12G10220 OGLUM10G18320 OGLUM11G03520 OGLUM02G14260 OGLUM03G27030 OGLUM12G11310 OGLUM03G06900 OGLUM07G13730 OGLUM10G08330 OGLUM08G20510 OGLUM10G05240
OGLUM08G14000 OGLUM02G18430 OGLUM07G09080 EPlOGLuG00000000323 OGLUM07G26920 OGLUM07G07020 OGLUM10G08520 OGLUM11G13130 OGLUM08G11160 OGLUM07G23260 OGLUM05G19040 OGLUM03G08540 OGLUM02G08190 OGLUM03G24700 OGLUM06G14220 OGLUM03G23520 OGLUM08G24810 OGLUM06G05530 OGLUM03G21020 OGLUM05G26760 OGLUM11G14340 OGLUM02G34290 EPlOGLuG00000001814 OGLUM04G00760 OGLUM05G12680
OGLUM12G11640 OGLUM01G27230 OGLUM01G13250 OGLUM05G22980 OGLUM02G20090 OGLUM04G12010 OGLUM01G24560 OGLUM08G22910 OGLUM04G18120 OGLUM11G18170 OGLUM05G09740 OGLUM02G01630 OGLUM02G21130 OGLUM04G09200 OGLUM07G03070 OGLUM02G20140 OGLUM11G00290 OGLUM11G21600 OGLUM03G17730 OGLUM02G09110 OGLUM12G04070 OGLUM01G06240 OGLUM02G38350 OGLUM11G17340 OGLUM03G37440
OGLUM03G10070 OGLUM01G16980 OGLUM09G15630 OGLUM12G21150 OGLUM04G11900 OGLUM03G12400 OGLUM06G04830 OGLUM02G28030 OGLUM03G28170 OGLUM08G02030 OGLUM05G22290 OGLUM01G17780 OGLUM07G25290 OGLUM06G06630 OGLUM06G15470 OGLUM12G22110 EPlOGLuG00000000305 OGLUM01G17350 OGLUM02G20530 OGLUM03G06370 OGLUM01G50090 OGLUM08G04060 OGLUM05G28840 OGLUM03G35830 OGLUM06G04280
OGLUM03G19080 OGLUM02G21140 OGLUM10G17790 OGLUM09G15190 OGLUM06G10460 OGLUM11G03540 OGLUM04G17010 OGLUM04G14600 OGLUM04G23890 OGLUM03G28400 OGLUM01G33950 OGLUM05G15000 OGLUM05G20420 OGLUM03G14720 OGLUM07G21110 EPlOGLuG00000000704 OGLUM02G37160 OGLUM06G19920 OGLUM01G10590 EPlOGLuG00000002305 OGLUM08G15690 OGLUM07G06080 OGLUM04G11210 OGLUM04G25790 OGLUM04G09710
OGLUM02G27520 OGLUM07G16030 OGLUM01G33670 OGLUM03G00240 OGLUM08G02020 OGLUM03G26520 OGLUM10G07950 OGLUM07G08310 OGLUM04G06630 OGLUM05G07360 OGLUM12G00640 OGLUM12G09520 OGLUM01G12400 OGLUM10G14550 OGLUM02G07590 OGLUM09G05150 OGLUM02G11330 OGLUM03G32340 OGLUM05G29620 OGLUM09G14770 OGLUM01G46970 OGLUM03G36510 OGLUM07G22340 OGLUM06G26230 OGLUM05G05340
OGLUM05G08900 OGLUM04G24150 OGLUM07G08300 OGLUM03G19470 EPlOGLuG00000000325 OGLUM04G10590 OGLUM11G21700 OGLUM03G40540 OGLUM02G21450 OGLUM05G14410 OGLUM08G08790 OGLUM04G19490 OGLUM12G21320 OGLUM02G29580 OGLUM03G22680 OGLUM12G14630 OGLUM10G15600 OGLUM01G46280 EPlOGLuG00000003216 OGLUM02G35690 OGLUM07G08730 OGLUM10G19370 OGLUM06G27640 OGLUM09G20060 OGLUM09G07590
OGLUM03G25460 OGLUM04G16470 OGLUM03G14430 OGLUM03G32280 OGLUM06G18280 OGLUM05G20380 OGLUM01G50030 OGLUM07G24780 OGLUM08G08150 OGLUM08G05150 OGLUM01G49430 OGLUM02G10390 OGLUM06G24820 OGLUM01G18430 OGLUM03G26830 OGLUM07G25190 EPlOGLuG00000000132 OGLUM08G11330 OGLUM02G25740 OGLUM02G18120 OGLUM07G02780 OGLUM02G21050 OGLUM09G06800 OGLUM01G02410 OGLUM12G20500
OGLUM04G07930 OGLUM07G08600 OGLUM09G00770 OGLUM11G01410 OGLUM03G30720 OGLUM07G07270 OGLUM04G07560 OGLUM06G04260 OGLUM03G07630 OGLUM02G02670 OGLUM01G25660 EPlOGLuG00000003004 OGLUM12G08910 OGLUM03G22490 OGLUM06G21830 OGLUM12G15020 OGLUM02G06600 OGLUM05G01120 OGLUM06G20390 OGLUM04G24750 OGLUM11G15950 OGLUM08G14520 OGLUM07G23970 OGLUM01G44850 OGLUM09G08450
OGLUM09G17220 OGLUM04G26890 EPlOGLuG00000000236 OGLUM11G18600 OGLUM09G11130 OGLUM01G34620 OGLUM06G22510 OGLUM04G20810 OGLUM05G18170 OGLUM05G09210 OGLUM01G41330 OGLUM12G09940 OGLUM02G16620 OGLUM05G00860 OGLUM11G05870 OGLUM03G25360 OGLUM03G39160 OGLUM08G09070 OGLUM03G16240 OGLUM04G22950 OGLUM06G20570 OGLUM03G32870 OGLUM01G46760 OGLUM01G26170 OGLUM02G14350
OGLUM01G25190 OGLUM12G20060 OGLUM05G27540 OGLUM01G02930 OGLUM03G19210 OGLUM01G44360 OGLUM08G23690 EPlOGLuG00000002963 OGLUM02G35820 OGLUM01G18650 OGLUM04G00930 EPlOGLuG00000003302 OGLUM03G28460 OGLUM10G17250 OGLUM01G38360 OGLUM08G23660 OGLUM03G02280 OGLUM04G09810 OGLUM04G22450 OGLUM03G09230 OGLUM08G12900 OGLUM01G13860 OGLUM08G00600 OGLUM03G38530 OGLUM01G13360
OGLUM02G31480 OGLUM09G01440 OGLUM10G12910 OGLUM03G20850 OGLUM04G30130 OGLUM09G13120 OGLUM05G01980 OGLUM09G17680 OGLUM06G11510 OGLUM09G08540 OGLUM02G04810 OGLUM10G10030 OGLUM08G21740 OGLUM12G05400 OGLUM02G14010 OGLUM05G19270 OGLUM03G02580 OGLUM01G44530 OGLUM12G08440 OGLUM01G17910 OGLUM06G02390 OGLUM02G12280 OGLUM10G13480 OGLUM06G03730 OGLUM03G26650
OGLUM07G21460 OGLUM02G36610 EPlOGLuG00000000859 OGLUM01G44350 OGLUM11G05270 OGLUM02G05250 OGLUM11G08820 OGLUM03G07050 OGLUM03G22520 OGLUM08G25500 OGLUM10G07490 OGLUM06G24780 OGLUM04G01380 OGLUM04G16610 OGLUM06G03960 OGLUM11G12180 OGLUM09G07470 OGLUM05G28270 EPlOGLuG00000001942 OGLUM01G09950 OGLUM02G12300 OGLUM08G11840 OGLUM01G43090 OGLUM04G27060 OGLUM06G03570
OGLUM09G15850 OGLUM03G20030 OGLUM07G24790 OGLUM01G08710 OGLUM02G01350 OGLUM02G01620 OGLUM09G18040 OGLUM04G18050 OGLUM05G05690 OGLUM11G16150 OGLUM08G05900 OGLUM08G07680 OGLUM05G05330 OGLUM07G20400 OGLUM05G18580 OGLUM03G08260 OGLUM01G22810 OGLUM01G43020 OGLUM05G16410 OGLUM12G17090 OGLUM10G10580 OGLUM08G08910 OGLUM01G14900 OGLUM06G01870 OGLUM04G08480
OGLUM05G20790 OGLUM02G10380 OGLUM06G29090 OGLUM04G15160 OGLUM08G21240 OGLUM12G21630 OGLUM04G18390 OGLUM11G22970 OGLUM09G10600 OGLUM01G29380 OGLUM10G00690 OGLUM09G15490 OGLUM11G21740 OGLUM01G00220 OGLUM01G45060 OGLUM01G02110 OGLUM01G00330 OGLUM02G21630 OGLUM04G28650 OGLUM07G05520 OGLUM04G24600 OGLUM07G26450 OGLUM02G27130 OGLUM07G02820 OGLUM07G11500
OGLUM06G04440 OGLUM10G13570 OGLUM06G04360 OGLUM05G08710 OGLUM04G25850 OGLUM07G11540 OGLUM01G24910 OGLUM03G28310 OGLUM10G16950 OGLUM09G06230 OGLUM03G11470 OGLUM08G03250 OGLUM01G37640 OGLUM06G16820 OGLUM06G01410 OGLUM07G27190 OGLUM04G06510 OGLUM07G27220 OGLUM08G03910 OGLUM01G11670 OGLUM01G47210 OGLUM03G29990 OGLUM05G18500 OGLUM04G17490 OGLUM08G11450
OGLUM02G38420 OGLUM06G00120 OGLUM08G15140 OGLUM11G04240 OGLUM03G16050 OGLUM09G18070 OGLUM01G26420 OGLUM04G23250 OGLUM07G17680 OGLUM06G01180 EPlOGLuG00000000319 OGLUM03G36380 OGLUM06G18690 OGLUM04G18280 OGLUM03G05950 OGLUM04G25200 OGLUM05G17490 OGLUM06G20710 OGLUM12G00590 OGLUM02G11450 OGLUM01G44770 OGLUM12G00610 OGLUM12G01700 OGLUM09G15530 OGLUM11G16790
OGLUM08G17110 OGLUM10G19660 OGLUM06G24840 OGLUM03G30190 OGLUM03G06680 OGLUM04G24370 OGLUM01G12650 OGLUM03G03800 OGLUM07G17410 OGLUM12G19920 OGLUM07G17550 OGLUM03G37010 OGLUM03G21390 OGLUM08G01390 OGLUM05G23600 OGLUM03G34750 OGLUM04G13740 OGLUM02G36310 OGLUM03G15690 OGLUM08G04290 OGLUM11G17640 OGLUM12G04100 OGLUM09G10760 OGLUM11G19480 OGLUM02G09400
